TRNA-queuosine biosynthesis in Sporofaciens musculi

Class: tRNA modification. Proteins placed by automatic annotation (unreviewed entries).

Member: tRNA-guanosine(34) preQ1 transglycosylase (EC 2.4.2.29). Genes: tgt (GN277_13695, A0A7X3MHE5)
  7-aminomethyl-7-carbaguanine + guanosine(34) in tRNA = 7-aminomethyl-7-carbaguanosine(34) in tRNA + guanine [RHEA:24104]
Member: S-adenosylmethionine:tRNA ribosyltransferase-isomerase (EC 2.4.99.17). Genes: queA (GN277_22435, A0A7X3SL29)
  7-aminomethyl-7-carbaguanosine(34) in tRNA + S-adenosyl-L-methionine = epoxyqueuosine(34) in tRNA + adenine + L-methionine + 2 H(+) [RHEA:32155]
Member: epoxyqueuosine reductase (EC 1.17.99.6). Genes: queH (GN277_10295, A0A7X3MG43)
  epoxyqueuosine(34) in tRNA + AH2 = queuosine(34) in tRNA + A + H2O [RHEA:32159]
